Organism: Pontibacter diazotrophicus. Proteins placed by automatic annotation (unreviewed entries).

Sub-pathway: D-glyceraldehyde 3-phosphate and acetaldehyde from 2-deoxy-alpha-D-ribose 1-phosphate
Step 2 of 2: deoxyribose-phosphate aldolase (EC 4.1.2.4). Genes: deoC (DXT99_10990, A0A3D8LCV0)
  2-deoxy-D-ribose 5-phosphate = D-glyceraldehyde 3-phosphate + acetaldehyde [RHEA:12821]

Pathway: 2-deoxy-D-ribose 1-phosphate degradation (carbohydrate degradation) in Pontibacter diazotrophicus.
